O-Antigen nucleotide sugar biosynthesis - Populus trichocarpa (black cottonwood)
KEGG pathway pop00541
Organism: Populus trichocarpa (black cottonwood) (Eukaryotes > Plants > Eudicots > Willow family)
Derived from the reference map by orthology, which does not show that the pathway is active here.
Class: Metabolism > Glycan biosynthesis and metabolism

GDP-L-Fuc biosynthesis, GDP-Man => GDP-L-Fuc (module M01016, complete in this genome)
1. GDP-mannose => GDP-4-dehydro-6-deoxy-D-mannose. GDP-mannose <=> GDP-4-dehydro-6-deoxy-D-mannose + H2O (R00888, EC 4.2.1.47). Catalysed by GDPmannose 4,6-dehydratase: 18099215, 7495535.
2. GDP-4-dehydro-6-deoxy-D-mannose => GDP-L-fucose. GDP-L-fucose + NADP+ <=> GDP-4-dehydro-6-deoxy-D-mannose + NADPH + H+ (R05692, EC 1.1.1.271). Catalysed by GDP-L-fucose synthase: 7485271, 7493369.

CMP-KDO biosynthesis, ribulose-5P => CMP-KDO (module M00063, partly present)
1. D-Ribulose 5-phosphate <=> D-Arabinose 5-phosphate. D-Arabinose 5-phosphate <=> D-Ribulose 5-phosphate (R01530, EC 5.3.1.13). Catalysed by arabinose-5-phosphate isomerase: 7476925, 7479747.
2. D-Arabinose 5-phosphate => 3-Deoxy-D-manno-octulosonate 8-phosphate. 3-Deoxy-D-manno-octulosonate 8-phosphate + Orthophosphate <=> Phosphoenolpyruvate + D-Arabinose 5-phosphate + H2O (R03254, EC 2.5.1.55). Catalysed by 2-dehydro-3-deoxyphosphooctonate aldolase (KDO 8-P synthase): 7468748, 7492498.
3. 3-Deoxy-D-manno-octulosonate 8-phosphate => 3-Deoxy-D-manno-octulosonate. Reaction R03350. No gene is listed for this step.
4. 3-Deoxy-D-manno-octulosonate => CMP-3-deoxy-D-manno-octulosonate. CTP + 3-Deoxy-D-manno-octulosonate <=> Diphosphate + CMP-3-deoxy-D-manno-octulosonate (R03351, EC 2.7.7.38). Catalysed by 3-deoxy-manno-octulosonate cytidylyltransferase (CMP-KDO synthetase): 18095591, 7462336.

Further reactions
* UDP-glucose => UDP-glucuronate. UDP-glucose + H2O + 2 NAD+ <=> UDP-glucuronate + 2 NADH + 2 H+ (R00286, EC 1.1.1.22). Catalysed by UDPglucose 6-dehydrogenase: 7460723, 7461176, 7467886, 7468330.
* UDP-glucose => UDP-4-dehydro-6-deoxy-D-glucose. UDP-glucose <=> UDP-4-dehydro-6-deoxy-D-glucose + H2O (R00293, EC 4.2.1.76). Catalysed by UDP-glucose 4,6-dehydratase: 18095411, 18100731, 7470917.
* D-Mannose 1-phosphate <=> GDP-mannose. GTP + D-Mannose 1-phosphate <=> Diphosphate + GDP-mannose (R00885, EC 2.7.7.13). Catalysed by mannose-1-phosphate guanylyltransferase: 7474871, 7483469, 7487278, 7487979, 7490373, 7497784.
* Ferricytochrome b5 => Ferrocytochrome b5. NADH + 2 Ferricytochrome b5 <=> NAD+ + 2 Ferrocytochrome b5 + H+ (R00100, EC 1.6.2.2). Catalysed by cytochrome-b5 reductase: 18098045, 18102213, 7469501, 7489710, 7491977.
* D-Glucose 1-phosphate <=> UDP-glucose. UTP + D-Glucose 1-phosphate <=> Diphosphate + UDP-glucose (R00289, EC 2.7.7.64, 2.7.7.9). Catalysed by UTP--glucose-1-phosphate uridylyltransferase: 18097549, 18106486, 7493860; UDP-sugar pyrophosphorylase: 7467856; UTP---glucose-1-phosphate uridylyltransferase: 7490316.
* N-Acetyl-alpha-D-glucosamine 1-phosphate => UDP-N-acetyl-alpha-D-glucosamine. UTP + N-Acetyl-alpha-D-glucosamine 1-phosphate <=> Diphosphate + UDP-N-acetyl-alpha-D-glucosamine (R00416, EC 2.7.7.23). Catalysed by UDP-N-acetylglucosamine/UDP-N-acetylgalactosamine diphosphorylase: 18094641, 7461967.

Modules complete in this genome
* GDP-L-Fuc biosynthesis, GDP-Man => GDP-L-Fuc (M01016)
* UDP-L-Rha biosynthesis, UDP-Glc => UDP-L-Rha (M01021)
